Purine metabolism - Chamaesiphon minutus
KEGG pathway cmp00230
Organism: Chamaesiphon minutus (Prokaryotes > Bacteria > Cyanobacteriota > Chamaesiphon)
The steps and any description are KEGG's general ones. This genome's genes are matched to them by orthology.
Class: Metabolism > Nucleotide metabolism

De novo purine biosynthesis, PRPP + glutamine => IMP (module M00048, complete in this genome)
(1) 5-Phospho-alpha-D-ribose 1-diphosphate + L-Glutamine => 5-Phosphoribosylamine. 5-Phosphoribosylamine + Diphosphate + L-Glutamate <=> L-Glutamine + 5-Phospho-alpha-D-ribose 1-diphosphate + H2O (R01072, EC 2.4.2.14). Catalysed by amidophosphoribosyltransferase: Cha6605_0289.
(2) 5-Phosphoribosylamine => 5'-Phosphoribosylglycinamide. ATP + 5-Phosphoribosylamine + Glycine <=> ADP + Orthophosphate + 5'-Phosphoribosylglycinamide (R04144, EC 6.3.4.13). Catalysed by phosphoribosylamine---glycine ligase: Cha6605_0730.
(3) 5'-Phosphoribosylglycinamide => 5'-Phosphoribosyl-N-formylglycinamide. 10-Formyltetrahydrofolate + 5'-Phosphoribosylglycinamide <=> Tetrahydrofolate + 5'-Phosphoribosyl-N-formylglycinamide (R04325, EC 2.1.2.2). Catalysed by phosphoribosylglycinamide formyltransferase 1: Cha6605_5817. Alternatively: Formate + ATP + 5'-Phosphoribosylglycinamide <=> ADP + Orthophosphate + 5'-Phosphoribosyl-N-formylglycinamide (R06974, EC 6.3.1.21). Catalysed by phosphoribosylglycinamide formyltransferase 2: Cha6605_0186.
(4) 5'-Phosphoribosyl-N-formylglycinamide => 2-(Formamido)-N1-(5'-phosphoribosyl)acetamidine. ATP + 5'-Phosphoribosyl-N-formylglycinamide + L-Glutamine + H2O <=> ADP + Orthophosphate + 2-(Formamido)-N1-(5'-phosphoribosyl)acetamidine + L-Glutamate (R04463, EC 6.3.5.3). Catalysed by phosphoribosylformylglycinamidine synthase subunit PurS: Cha6605_4640; phosphoribosylformylglycinamidine synthase subunit PurQ / glutaminase: Cha6605_4641; phosphoribosylformylglycinamidine synthase subunit PurL: Cha6605_0719.
(5) 2-(Formamido)-N1-(5'-phosphoribosyl)acetamidine => Aminoimidazole ribotide. ATP + 2-(Formamido)-N1-(5'-phosphoribosyl)acetamidine <=> ADP + Orthophosphate + Aminoimidazole ribotide (R04208, EC 6.3.3.1). Catalysed by phosphoribosylformylglycinamidine cyclo-ligase: Cha6605_0573.
(6) Aminoimidazole ribotide => 5-Carboxyamino-1-(5-phospho-D-ribosyl)imidazole. ATP + Aminoimidazole ribotide + HCO3- <=> ADP + Orthophosphate + 5-Carboxyamino-1-(5-phospho-D-ribosyl)imidazole (R07404, EC 6.3.4.18). Catalysed by 5-(carboxyamino)imidazole ribonucleotide synthase: Cha6605_2584.
(7) 5-Carboxyamino-1-(5-phospho-D-ribosyl)imidazole <=> 1-(5-Phospho-D-ribosyl)-5-amino-4-imidazolecarboxylate (R07405, EC 5.4.99.18). Catalysed by 5-(carboxyamino)imidazole ribonucleotide mutase: Cha6605_3445.
(8) 1-(5-Phospho-D-ribosyl)-5-amino-4-imidazolecarboxylate <=> 1-(5'-Phosphoribosyl)-5-amino-4-(N-succinocarboxamide)-imidazole. ATP + 1-(5-Phospho-D-ribosyl)-5-amino-4-imidazolecarboxylate + L-Aspartate <=> ADP + Orthophosphate + 1-(5'-Phosphoribosyl)-5-amino-4-(N-succinocarboxamide)-imidazole (R04591, EC 6.3.2.6). Catalysed by phosphoribosylaminoimidazole-succinocarboxamide synthase: Cha6605_0548.
(9) 1-(5'-Phosphoribosyl)-5-amino-4-(N-succinocarboxamide)-imidazole <=> 1-(5'-Phosphoribosyl)-5-amino-4-imidazolecarboxamide. 1-(5'-Phosphoribosyl)-5-amino-4-(N-succinocarboxamide)-imidazole <=> Fumarate + 1-(5'-Phosphoribosyl)-5-amino-4-imidazolecarboxamide (R04559, EC 4.3.2.2). Catalysed by adenylosuccinate lyase: Cha6605_3067.
(10) 1-(5'-Phosphoribosyl)-5-amino-4-imidazolecarboxamide => 1-(5'-Phosphoribosyl)-5-formamido-4-imidazolecarboxamide. 10-Formyltetrahydrofolate + 1-(5'-Phosphoribosyl)-5-amino-4-imidazolecarboxamide <=> Tetrahydrofolate + 1-(5'-Phosphoribosyl)-5-formamido-4-imidazolecarboxamide (R04560, EC 2.1.2.3). Catalysed by phosphoribosylaminoimidazolecarboxamide formyltransferase / IMP cyclohydrolase: Cha6605_4646.
(11) 1-(5'-Phosphoribosyl)-5-formamido-4-imidazolecarboxamide <=> IMP. IMP + H2O <=> 1-(5'-Phosphoribosyl)-5-formamido-4-imidazolecarboxamide (R01127, EC 3.5.4.10). Catalysed by phosphoribosylaminoimidazolecarboxamide formyltransferase / IMP cyclohydrolase: Cha6605_4646.

Adenine ribonucleotide degradation, AMP => Urate (module M00958, complete in this genome)
(1) AMP => IMP. Reaction R00181. No gene is listed for this step.
(2) IMP => Inosine. IMP + H2O <=> Inosine + Orthophosphate (R01126, EC 3.1.3.5). Catalysed by 5'/3'-nucleotidase: Cha6605_0310.
(3) From the substrate of step 1: AMP => Adenosine. AMP + H2O <=> Adenosine + Orthophosphate (R00183, EC 3.1.3.5). Catalysed by 5'/3'-nucleotidase: Cha6605_0310.
(4) Adenosine => Inosine. Adenosine + H2O <=> Inosine + Ammonia (R01560, EC 3.5.4.4). Catalysed by purine-nucleoside/S-methyl-5'-thioadenosine phosphorylase / adenosine deaminase: Cha6605_5348.
(5) Inosine <=> Hypoxanthine. Inosine + Orthophosphate <=> Hypoxanthine + alpha-D-Ribose 1-phosphate (R01863, EC 2.4.2.1). Catalysed by purine-nucleoside/S-methyl-5'-thioadenosine phosphorylase / adenosine deaminase: Cha6605_5348.
(6) Hypoxanthine => Xanthine. Hypoxanthine + NAD+ + H2O <=> Xanthine + NADH + H+ (R01768, EC 1.17.1.4). Catalysed by xanthine dehydrogenase YagR molybdenum-binding subunit: Cha6605_1545; xanthine dehydrogenase YagS FAD-binding subunit: Cha6605_1544; xanthine dehydrogenase YagT iron-sulfur-binding subunit: Cha6605_1543.
(7) Xanthine => Urate. Xanthine + NAD+ + H2O <=> Urate + NADH + H+ (R02103, EC 1.17.1.4). Catalysed by xanthine dehydrogenase YagR molybdenum-binding subunit: Cha6605_1545; xanthine dehydrogenase YagS FAD-binding subunit: Cha6605_1544; xanthine dehydrogenase YagT iron-sulfur-binding subunit: Cha6605_1543.

Guanine ribonucleotide biosynthesis, IMP => GDP,GTP (module M00050, complete in this genome)
(1) IMP => Xanthosine 5'-phosphate. IMP + NAD+ + H2O <=> Xanthosine 5'-phosphate + NADH + H+ (R01130, EC 1.1.1.205). Catalysed by IMP dehydrogenase: Cha6605_2657.
(2) Xanthosine 5'-phosphate => GMP. ATP + Xanthosine 5'-phosphate + Ammonia <=> AMP + Diphosphate + GMP (R01230, EC 6.3.5.2). Catalysed by GMP synthase (glutamine-hydrolysing): Cha6605_3551. Alternatively: ATP + Xanthosine 5'-phosphate + L-Glutamine + H2O <=> AMP + Diphosphate + GMP + L-Glutamate (R01231, EC 6.3.5.2). Catalysed by GMP synthase (glutamine-hydrolysing): Cha6605_3551.
(3) GMP <=> GDP. ATP + GMP <=> ADP + GDP (R00332, EC 2.7.4.8). Catalysed by guanylate kinase: Cha6605_5079.
(4) GDP <=> GTP. ATP + GDP <=> ADP + GTP (R00330, EC 2.7.4.6). Catalysed by nucleoside-diphosphate kinase: Cha6605_5810.

Adenine ribonucleotide biosynthesis, IMP => ADP,ATP (module M00049, complete in this genome)
(1) IMP => N6-(1,2-Dicarboxyethyl)-AMP. GTP + IMP + L-Aspartate <=> GDP + Orthophosphate + N6-(1,2-Dicarboxyethyl)-AMP (R01135, EC 6.3.4.4). Catalysed by adenylosuccinate synthase: Cha6605_2660.
(2) N6-(1,2-Dicarboxyethyl)-AMP => AMP. N6-(1,2-Dicarboxyethyl)-AMP <=> Fumarate + AMP (R01083, EC 4.3.2.2). Catalysed by adenylosuccinate lyase: Cha6605_3067.
(3) AMP <=> ADP. ATP + AMP <=> 2 ADP (R00127, EC 2.7.4.3). Catalysed by adenylate kinase: Cha6605_4720.
(4) ADP <=> ATP. ATP + NDP <=> ADP + Nucleoside triphosphate (R00331, EC 2.7.4.6). Catalysed by nucleoside-diphosphate kinase: Cha6605_5810.

Purine degradation, xanthine => urea (module M00546, partly present)
(1) Xanthine => Urate. Reaction R02103 (Cha6605_1545, Cha6605_1544, Cha6605_1543), as in step 7 of module M00958.
(2) Urate => 5-Hydroxyisourate. Urate + NADH + H+ + Oxygen <=> 5-Hydroxyisourate + NAD+ + H2O (R09514, EC 1.14.13.113). Catalysed by FAD-dependent urate hydroxylase: Cha6605_0874.
(3) 5-Hydroxyisourate => 5-Hydroxy-2-oxo-4-ureido-2,5-dihydro-1H-imidazole-5-carboxylate. 5-Hydroxyisourate + H2O <=> 5-Hydroxy-2-oxo-4-ureido-2,5-dihydro-1H-imidazole-5-carboxylate (R06601, EC 3.5.2.17). Catalysed by 5-hydroxyisourate hydrolase: Cha6605_0873.
(4) 5-Hydroxy-2-oxo-4-ureido-2,5-dihydro-1H-imidazole-5-carboxylate => (S)-Allantoin. 5-Hydroxy-2-oxo-4-ureido-2,5-dihydro-1H-imidazole-5-carboxylate <=> (S)-Allantoin + CO2 (R06604, EC 4.1.1.97). Catalysed by 2-oxo-4-hydroxy-4-carboxy-5-ureidoimidazoline decarboxylase: Cha6605_0872.
(5) (S)-Allantoin <=> Allantoate. (S)-Allantoin + H2O <=> Allantoate (R02425, EC 3.5.2.5). Catalysed by allantoinase: Cha6605_0875.
(6) Allantoate <=> Urea. Reaction R02422. No gene is listed for this step.

Guanine ribonucleotide degradation, GMP => Urate (module M00959, partly present)
(1) GMP => Guanosine. GMP + H2O <=> Guanosine + Orthophosphate (R01227, EC 3.1.3.5). Catalysed by 5'/3'-nucleotidase: Cha6605_0310.
(2) Guanosine <=> Guanine. Guanosine + Orthophosphate <=> Guanine + alpha-D-Ribose 1-phosphate (R02147, EC 2.4.2.1). Catalysed by purine-nucleoside/S-methyl-5'-thioadenosine phosphorylase / adenosine deaminase: Cha6605_5348.
(3) Guanine => Xanthine. Reaction R01676. No gene is listed for this step.
(4) Xanthine => Urate. Reaction R02103 (Cha6605_1545, Cha6605_1544, Cha6605_1543), as in step 7 of module M00958.

Further reactions
- D-Ribose 5-phosphate => 5-Phospho-alpha-D-ribose 1-diphosphate. ATP + D-Ribose 5-phosphate <=> AMP + 5-Phospho-alpha-D-ribose 1-diphosphate (R01049, EC 2.7.6.1). Catalysed by ribose-phosphate pyrophosphokinase: Cha6605_5502.
- 1-(5'-Phosphoribosyl)-5-amino-4-imidazolecarboxamide <=> 5-Amino-4-imidazolecarboxyamide. 1-(5'-Phosphoribosyl)-5-amino-4-imidazolecarboxamide + Diphosphate <=> 5-Amino-4-imidazolecarboxyamide + 5-Phospho-alpha-D-ribose 1-diphosphate (R04378, EC 2.4.2.7). Catalysed by adenine phosphoribosyltransferase: Cha6605_3519.
- dAMP <=> dADP. ATP + dAMP <=> ADP + dADP (R01547, EC 2.7.4.3). Catalysed by adenylate kinase: Cha6605_4720.
- dADP <=> dATP. ATP + dADP <=> ADP + dATP (R01137, EC 2.7.4.6). Catalysed by nucleoside-diphosphate kinase: Cha6605_5810.
- dAMP <=> Deoxyadenosine. dAMP + H2O <=> Deoxyadenosine + Orthophosphate (R02088, EC 3.1.3.5). Catalysed by 5'/3'-nucleotidase: Cha6605_0310.
- AMP <=> Adenine. AMP + Diphosphate <=> Adenine + 5-Phospho-alpha-D-ribose 1-diphosphate (R00190, EC 2.4.2.7). Catalysed by adenine phosphoribosyltransferase: Cha6605_3519.
- Adenosine <=> Adenine. Adenosine + Orthophosphate <=> Adenine + alpha-D-Ribose 1-phosphate (R01561, EC 2.4.2.1). Catalysed by purine-nucleoside/S-methyl-5'-thioadenosine phosphorylase / adenosine deaminase: Cha6605_5348.
- Xanthosine 5'-phosphate => Xanthosine. Xanthosine 5'-phosphate + H2O <=> Xanthosine + Orthophosphate (R02719, EC 3.1.3.5). Catalysed by 5'/3'-nucleotidase: Cha6605_0310.
- Urea => HCO3- + Ammonia. Urea + 2 H2O <=> HCO3- + 2 Ammonia (R13420, EC 3.5.1.5). Catalysed by urease subunit alpha: Cha6605_2553, Cha6605_5711; urease subunit beta: Cha6605_2554, Cha6605_3606; urease subunit gamma: Cha6605_0147, Cha6605_2555.
- P1,P4-Bis(5'-adenosyl)tetraphosphate => ATP. P1,P4-Bis(5'-adenosyl)tetraphosphate + H2O <=> ATP + AMP (R00184, EC 3.6.1.17). Catalysed by bis(5'-nucleosidyl)-tetraphosphatase: Cha6605_2948.
- ATP => 3',5'-Cyclic AMP. ATP <=> 3',5'-Cyclic AMP + Diphosphate (R00089, EC 4.6.1.1). Catalysed by adenylate cyclase: Cha6605_2431.
- 3',5'-Cyclic AMP => AMP. 3',5'-Cyclic AMP + H2O <=> AMP (R00191, EC 3.1.4.53). Catalysed by 3',5'-cyclic-AMP phosphodiesterase: Cha6605_5921.
- ATP => dATP. dATP + Thioredoxin disulfide + H2O <=> ATP + Thioredoxin (R02014, EC 1.17.4.2). Catalysed by ribonucleotide reductase, class II: Cha6605_5310.
- dGDP <=> dGTP. ATP + dGDP <=> ADP + dGTP (R01857, EC 2.7.4.6). Catalysed by nucleoside-diphosphate kinase: Cha6605_5810.
- dGTP => dGMP. dGTP + H2O <=> dGMP + Diphosphate (R01855, EC 3.6.1.-). Catalysed by XTP/dITP diphosphohydrolase: Cha6605_5551.
- dGMP <=> Deoxyguanosine. dGMP + H2O <=> Deoxyguanosine + Orthophosphate (R01968, EC 3.1.3.5). Catalysed by 5'/3'-nucleotidase: Cha6605_0310.
- dGMP <=> dGDP. ATP + dGMP <=> ADP + dGDP (R02090, EC 2.7.4.8). Catalysed by guanylate kinase: Cha6605_5079.
- N6-Succino-2-amino-2'-deoxyadenylate => dZMP. N6-Succino-2-amino-2'-deoxyadenylate <=> dZMP + Fumarate (R12851, EC 4.3.2.2). Catalysed by adenylosuccinate lyase: Cha6605_3067.
- dZMP => dZDP. dZMP + ATP <=> dZDP + ADP (R12852, EC 2.7.4.8). Catalysed by guanylate kinase: Cha6605_5079.
- dZDP => dZTP. dZDP + ATP <=> dZTP + ADP (R12853, EC 2.7.4.6). Catalysed by nucleoside-diphosphate kinase: Cha6605_5810.
- dGTP => Deoxyguanosine. dGTP + H2O <=> Deoxyguanosine + Triphosphate (R01856, EC 3.1.5.1). Catalysed by dGTPase: Cha6605_5638.
- GTP => Guanosine 3'-diphosphate 5'-triphosphate. ATP + GTP <=> AMP + Guanosine 3'-diphosphate 5'-triphosphate (R00429, EC 2.7.6.5). Catalysed by GTP diphosphokinase / guanosine-3',5'-bis(diphosphate) 3'-diphosphatase: Cha6605_3599, Cha6605_5768.
- Guanosine 3'-diphosphate 5'-triphosphate <=> Guanosine 3',5'-bis(diphosphate). Guanosine 3'-diphosphate 5'-triphosphate + H2O <=> Guanosine 3',5'-bis(diphosphate) + Orthophosphate (R03409, EC 3.6.1.11, 3.6.1.40). Catalysed by exopolyphosphatase / guanosine-5'-triphosphate,3'-diphosphate pyrophosphatase: Cha6605_3941.
- Guanosine 3',5'-bis(diphosphate) <=> GDP. Guanosine 3',5'-bis(diphosphate) + H2O <=> GDP + Diphosphate (R00336, EC 3.1.7.2). Catalysed by GTP diphosphokinase / guanosine-3',5'-bis(diphosphate) 3'-diphosphatase: Cha6605_3599, Cha6605_5768; guanosine-3',5'-bis(diphosphate) 3'-pyrophosphohydrolase: Cha6605_1984.
- GTP => 3',5'-Cyclic GMP. GTP <=> 3',5'-Cyclic GMP + Diphosphate (R00434, EC 4.6.1.1). Catalysed by adenylate cyclase: Cha6605_2431.
- GTP => P1,P4-Bis(5'-guanosyl) tetraphosphate. P1,P4-Bis(5'-guanosyl) tetraphosphate + H2O <=> GTP + GMP (R01232, EC 3.6.1.17). Catalysed by bis(5'-nucleosidyl)-tetraphosphatase: Cha6605_2948.
- GTP => dGTP. dGTP + Thioredoxin disulfide + H2O <=> GTP + Thioredoxin (R02020, EC 1.17.4.2). Catalysed by ribonucleotide reductase, class II: Cha6605_5310.
- IDP <=> ITP. ATP + IDP <=> ADP + ITP (R00722, EC 2.7.4.6). Catalysed by nucleoside-diphosphate kinase: Cha6605_5810.
- ITP => IMP. ITP + H2O <=> IMP + Diphosphate (R00720, EC 3.6.1.66). Catalysed by XTP/dITP diphosphohydrolase: Cha6605_5551.
- ADP-ribose => D-Ribose 5-phosphate. ADP-ribose + H2O <=> AMP + D-Ribose 5-phosphate (R01054, EC 3.6.1.13, 3.6.1.-). Catalysed by ADP-ribose diphosphatase: Cha6605_2420.
- alpha-D-Ribose 1-phosphate <=> D-Ribose 5-phosphate (R01057, EC 5.4.2.2). Catalysed by phosphoglucomutase: Cha6605_1279.
- P1,P4-Bis(5'-xanthosyl) tetraphosphate => XTP. P1,P4-Bis(5'-xanthosyl) tetraphosphate + H2O <=> XTP + Xanthosine 5'-phosphate (R02805, EC 3.6.1.17). Catalysed by bis(5'-nucleosidyl)-tetraphosphatase: Cha6605_2948.
- XTP => Xanthosine 5'-phosphate. XTP + H2O <=> Xanthosine 5'-phosphate + Diphosphate (R02720, EC 3.6.1.66). Catalysed by XTP/dITP diphosphohydrolase: Cha6605_5551.
- dIDP <=> dITP. ATP + dIDP <=> ADP + dITP (R03530, EC 2.7.4.6). Catalysed by nucleoside-diphosphate kinase: Cha6605_5810.
- dITP => 2'-Deoxyinosine 5'-phosphate. dITP + H2O <=> 2'-Deoxyinosine 5'-phosphate + Diphosphate (R03531, EC 3.6.1.66). Catalysed by XTP/dITP diphosphohydrolase: Cha6605_5551.
- 3'-AMP => Adenosine. 3'-AMP + H2O <=> Adenosine + Orthophosphate (R01562, EC 3.1.3.6). Catalysed by 5'/3'-nucleotidase: Cha6605_0310.
- Guanosine 3'-phosphate => Guanosine. Guanosine 3'-phosphate + H2O <=> Guanosine + Orthophosphate (R02148, EC 3.1.3.6). Catalysed by 5'/3'-nucleotidase: Cha6605_0310.
- Sulfate => Adenylyl sulfate. ATP + Sulfate <=> Diphosphate + Adenylyl sulfate (R00529, EC 2.7.7.4). Catalysed by sulfate adenylyltransferase: Cha6605_3028.
- Adenylyl sulfate => 3'-Phosphoadenylyl sulfate. ATP + Adenylyl sulfate <=> ADP + 3'-Phosphoadenylyl sulfate (R00509, EC 2.7.1.25). Catalysed by adenylylsulfate kinase: Cha6605_2683, Cha6605_5786.

Compounds on the reference map, across all species
ATP; ADP; CO2; Ammonia; AMP; GDP; Glycine; DNA; GTP; RNA; Glyoxylate; 3'-Phosphoadenylyl sulfate; Adenosine 3',5'-bisphosphate; Sulfate; L-Glutamine; ITP; Urea; IDP; D-Ribose 5-phosphate; 5-Phospho-alpha-D-ribose 1-diphosphate; IMP; dATP; GMP; Adenine; Carbamoyl phosphate; dADP; Oxalate; Adenosine; Adenylyl sulfate; Guanine; Hypoxanthine; dGTP; HCO3-; Inosine; ADP-ribose; Deoxyguanosine; dAMP; dGDP; dGMP; Urate; Xanthine; Guanosine; Allantoate; Deoxyadenosine; 3',5'-Cyclic AMP; (S)-Ureidoglycolate; alpha-D-Ribose 1-phosphate; Xanthosine 5'-phosphate; XTP; Oxalureate; 3',5'-Cyclic GMP; Guanosine 3',5'-bis(diphosphate); P1,P4-Bis(5'-adenosyl)tetraphosphate; P1,P4-Bis(5'-guanosyl) tetraphosphate; dIDP; dITP; 3'-AMP; Oxamate; Xanthosine; (S)-Ureidoglycine; (R)(-)-Allantoin; (S)-Allantoin; 2',3'-Cyclic AMP; N-Formiminoglycine; 5-Phosphoribosylamine; Aminoimidazole ribotide; Adenosine tetraphosphate; Inosine 5'-tetraphosphate; N6-(1,2-Dicarboxyethyl)-AMP; 5'-Phosphoribosylglycinamide; 5-Amino-4-imidazolecarboxyamide; 5'-Phosphoribosyl-N-formylglycinamide; P1,P4-Bis(5'-xanthosyl) tetraphosphate; Guanosine 3'-diphosphate 5'-triphosphate; 2-(Formamido)-N1-(5'-phosphoribosyl)acetamidine; 1-(5'-Phosphoribosyl)-5-amino-4-imidazolecarboxamide; 1-(5'-Phosphoribosyl)-5-formamido-4-imidazolecarboxamide; 1-(5-Phospho-D-ribosyl)-5-amino-4-imidazolecarboxylate; 1-(5'-Phosphoribosyl)-5-amino-4-(N-succinocarboxamide)-imidazole; 5-Aminoimidazole; Deoxyinosine; Urate-3-ribonucleoside; 5-Ureido-4-imidazole carboxylate; 5-Amino-4-imidazole carboxylate; Acetyl adenylate; Guanosine 3'-phosphate; 2',3'-Cyclic GMP; Imidazolone; 2'-Deoxyinosine 5'-phosphate; P1,P3-Bis(5'-adenosyl) triphosphate; 5'-Benzoylphosphoadenosine; 5'-Butyrylphosphoinosine; 5-Hydroxyisourate; 5-Hydroxy-2-oxo-4-ureido-2,5-dihydro-1H-imidazole-5-carboxylate; 5-Carboxyamino-1-(5-phospho-D-ribosyl)imidazole; N6-Succino-2-amino-2'-deoxyadenylate; dZMP; dZDP; dZTP; 8-Hydroxyadenine; 2,8-Dihydroxyadenine

Modules complete in this genome
- De novo purine biosynthesis, PRPP + glutamine => IMP (M00048)
- Adenine ribonucleotide biosynthesis, IMP => ADP,ATP (M00049)
- Guanine ribonucleotide biosynthesis, IMP => GDP,GTP (M00050)
- PRPP biosynthesis, ribose-5P => PRPP (M00005)
- Adenine ribonucleotide degradation, AMP => Urate (M00958)

Related pathways
- Pentose phosphate pathway; Arginine biosynthesis; Alanine, aspartate and glutamate metabolism; Glycine, serine and threonine metabolism; Histidine metabolism; Glyoxylate and dicarboxylate metabolism; Thiamine metabolism; Riboflavin metabolism; Folate biosynthesis
